Organism: Enterococcus devriesei. Proteins placed by automatic annotation (unreviewed entries).

Sub-pathway: S-methyl-5-thio-alpha-D-ribose 1-phosphate from S-methyl-5'-thioadenosine (hydrolase route)
Step 1 of 2: adenosylhomocysteine nucleosidase (EC 3.2.2.9). Genes: RV00_GL000782 (A0A1L8SRT9)
  5'-deoxyadenosine + H2O = 5-deoxy-D-ribose + adenine [RHEA:29859]

Pathway: L-methionine biosynthesis via salvage pathway (amino-acid biosynthesis) in Enterococcus devriesei.
